L-threonine biosynthesis in Garciella nitratireducens DSM 15102

Class: Amino-acid biosynthesis. Proteins placed by automatic annotation (unreviewed entries).

Sub-pathway: L-threonine from L-aspartate
Step 1 of 5: aspartate kinase (EC 2.7.2.4). Genes: SAMN02745973_00155 (A0A1T4JVY7), SAMN02745973_00836 (A0A1T4L4S0), SAMN02745973_01000 (A0A1T4LJE6)
  L-aspartate + ATP = 4-phospho-L-aspartate + ADP [RHEA:23776]
Step 2 of 5: aspartate-semialdehyde dehydrogenase (EC 1.2.1.11). Genes: asd (SAMN02745973_00996, A0A1T4LJ58)
  L-aspartate 4-semialdehyde + phosphate + NADP(+) = 4-phospho-L-aspartate + NADPH + H(+) [RHEA:24284]
Step 3 of 5: homoserine dehydrogenase (EC 1.1.1.3). Genes: SAMN02745973_00837 (A0A1T4L4S6), SAMN02745973_01228 (A0A1T4M7G2)
  L-homoserine + NADP(+) = L-aspartate 4-semialdehyde + NADPH + H(+) [RHEA:15761]
Step 4 of 5: homoserine kinase (EC 2.7.1.39). Genes: thrB (SAMN02745973_01242, A0A1T4M922)
  L-homoserine + ATP = O-phospho-L-homoserine + ADP + H(+) [RHEA:13985]
Step 5 of 5: threonine synthase (EC 4.2.3.1). Genes: SAMN02745973_01243 (A0A1T4M8N5)
  O-phospho-L-homoserine + H2O = L-threonine + phosphate [RHEA:10840]
